palmitate biosynthesis II (type II fatty acid synthase) in Candidatus Merdicola faecigallinarum
Subsystem of Merdicola_faecigallinarum_corn_gapFilled_adapted (ParkinsonLab/Chicken_microbiome), a genome-scale metabolic model of Candidatus Merdicola faecigallinarum. It holds 84 reactions and 6 genes.

1. Butanoate:CoA ligase (AMP-forming), EC 6.2.1.3
   ATP + CoA + Butyrate → PPi + H+ + AMP + Butyryl-CoA  (cytosol)

2. Palmitate:CoA ligase (AMP-forming), EC 6.2.1.3
   ATP + CoA + Palmitate → PPi + H+ + AMP + Palmitoyl-CoA  (cytosol)

3. FACOAL140(ISO), EC 6.2.1.3
   ATP + CoA + fa1 → PPi + AMP + fa1coa  (cytosol)

4. FACOAL150(anteiso), EC 6.2.1.3
   ATP + CoA + fa4 → PPi + AMP + fa4coa  (cytosol)

5. FACOAL150(ISO), EC 6.2.1.3
   ATP + CoA + fa3 → PPi + AMP + fa3coa  (cytosol)

6. FACOAL160(ISO), EC 6.2.1.3
   ATP + CoA + fa6 → PPi + AMP + fa6coa  (cytosol)

7. FACOAL170(anteiso), EC 6.2.1.3
   ATP + CoA + fa12 → PPi + AMP + fa12coa  (cytosol)

8. FACOAL170(ISO), EC 6.2.1.3
   ATP + CoA + fa11 → PPi + AMP + fa11coa  (cytosol)

9. Dodecanoyl-[acyl-carrier protein]:malonyl-CoA C-acyltransferase(decarboxylating, oxoacyl- and enoyl-reducing), EC 1.3.1.9
   H+ + NADH + (2E)-Dodecenoyl-[acp] → NAD + Dodecanoyl-ACP  (cytosol)
   Genes: k141_206_7542_5905 or k141_244_18416_17664 or k141_244_8939_8175

10. dodecanoyl-[acyl-carrier-protein]:malonyl-[acyl-carrier-protein] C-acyltransferase (decarboxylating), EC 2.3.1.179, 2.3.1.41
   H+ + Dodecanoyl-ACP + Malonyl-acyl-carrierprotein- → CO2 + 3-oxotetradecanoyl-acp + ACP  (cytosol)
   Genes: k141_206_7542_5905 or k141_244_18416_17664 or k141_244_17632_16409 or k141_244_20304_19378

11. Dodecanoyl-[acyl-carrier-protein] hydrolase, EC 3.1.2.21
   H2O + Dodecanoyl-ACP → H+ + ACP + ddca  (cytosol)
   Genes: k141_238_10986_13187

12. acyl-coenzyme A ligase, EC 6.2.1.3
   ATP + CoA + ddca → PPi + H+ + AMP + Lauroyl-CoA  (cytosol)

13. (3R)-3-Hydroxybutanoyl-[acyl-carrier-protein] hydro-lyase, EC 4.2.1.59, 4.2.1.58, 4.2.1.60, 4.2.1.61
   (R)-3-Hydroxybutanoyl-[acyl-carrier protein] → H2O + But-2-enoyl-[acyl-carrier protein]  (cytosol)

14. Butyryl-[acyl-carrier protein]:malonyl-CoA C-acyltransferase(decarboxylating, oxoacyl- and enoyl-reducing), EC 1.3.1.9
   H+ + NADH + But-2-enoyl-[acyl-carrier protein] → NAD + Butyryl-ACP  (cytosol)
   Genes: k141_206_7542_5905 or k141_244_18416_17664 or k141_244_8939_8175

15. butyryl-[acyl-carrier protein]:malonyl-[acyl-carrier-protein] C-acyltransferase (decarboxylating), EC 2.3.1.179, 2.3.1.41
   H+ + Butyryl-ACP + Malonyl-acyl-carrierprotein- → CO2 + 3-Oxohexanoyl-[acp] + ACP  (cytosol)
   Genes: k141_206_7542_5905 or k141_244_18416_17664 or k141_244_17632_16409 or k141_244_20304_19378

16. 3-hydroxyacyl-[acyl-carrier-protein] dehydratase (n-C4:0), EC 4.2.1.59, 4.2.1.58, 4.2.1.60, 4.2.1.61
   (R)-3-Hydroxyacyl-[acyl-carrier protein] ⇌ H2O + But-2-enoyl-[acyl-carrier protein]  (cytosol)

17. (3R)-3-Hydroxybutanoyl-[acyl-carrier-protein] hydro-lyase, EC 2.3.1.85, 2.3.1.86
   D-3-Hydroxyhexanoyl-[acp] ⇌ H2O + (2E)-Hexenoyl-[acp]  (cytosol)
   Genes: k141_206_7542_5905 or k141_244_18416_17664

18. Hexanoyl-[acyl-carrier protein]:malonyl-CoA C-acyltransferase(decarboxylating, oxoacyl- and enoyl-reducing), EC 1.3.1.9
   H+ + NADH + (2E)-Hexenoyl-[acp] → NAD + Hexanoyl-ACP  (cytosol)
   Genes: k141_206_7542_5905 or k141_244_18416_17664 or k141_244_8939_8175

19. hexanoyl-[acyl-carrier protein]:malonyl-[acyl-carrier-protein] C-acyltransferase (decarboxylating), EC 2.3.1.179, 2.3.1.41
   H+ + Hexanoyl-ACP + Malonyl-acyl-carrierprotein- → CO2 + 3-oxooctanoyl-acp + ACP  (cytosol)
   Genes: k141_206_7542_5905 or k141_244_18416_17664 or k141_244_17632_16409 or k141_244_20304_19378

20. (3R)-3-Hydroxypalmitoyl-[acyl-carrier-protein] hydro-lyase, EC 2.3.1.85, 2.3.1.86
   R-3-hydroxypalmitoyl-acyl-carrierprotein- ⇌ H2O + (2E)-Hexadecenoyl-[acp]  (cytosol)
   Genes: k141_206_7542_5905 or k141_244_18416_17664

21. Hexadecanoyl-[acyl-carrier protein]:malonyl-CoA C-acyltransferase(decarboxylating, oxoacyl- and enoyl-reducing), EC 1.3.1.9
   H+ + NADH + (2E)-Hexadecenoyl-[acp] → NAD + hexadecanoyl-acp  (cytosol)
   Genes: k141_206_7542_5905 or k141_244_18416_17664 or k141_244_8939_8175

22. trans hexadecenoyl-[acp] reductase, EC 1.3.1.9
   H+ + NADH + (2E)-Hexadecenoyl-[acp] → NAD + Palmitoyl-ACP  (cytosol)
   Genes: k141_244_8939_8175

23. 3-oxoacyl-[acyl-carrier-protein] synthase (n-C18:0), EC 2.3.1.179, 2.3.1.41
   H+ + Malonyl-acyl-carrierprotein- + Palmitoyl-ACP → CO2 + ACP + 3-Oxooctadecanoyl-[acyl-carrier protein]  (cytosol)
   Genes: k141_244_17632_16409

24. (3R)-3-Hydroxybutanoyl-[acyl-carrier-protein] hydro-lyase, EC 2.3.1.85, 2.3.1.86
   (R)-3-Hydroxydecanoyl-[acyl-carrier protein] ⇌ H2O + (2E)-Decenoyl-[acp]  (cytosol)
   Genes: k141_206_7542_5905 or k141_244_18416_17664

25. Decanoyl-[acyl-carrier protein]:malonyl-CoA C-acyltransferase(decarboxylating, oxoacyl- and enoyl-reducing), EC 1.3.1.9
   H+ + NADH + (2E)-Decenoyl-[acp] → NAD + Decanoyl-ACP  (cytosol)
   Genes: k141_206_7542_5905 or k141_244_18416_17664 or k141_244_8939_8175

26. Decanoyl-[acyl-carrier protein]:malonyl-[acyl-carrier-protein] C-acyltransferase (decarboxylating), EC 2.3.1.179, 2.3.1.41
   H+ + Decanoyl-ACP + Malonyl-acyl-carrierprotein- → CO2 + 3-oxododecanoyl-acp + ACP  (cytosol)
   Genes: k141_206_7542_5905 or k141_244_18416_17664 or k141_244_17632_16409 or k141_244_20304_19378

27. fatty-acyl-ACP hydrolase, EC 3.1.2.14
   H2O + Decanoyl-ACP → H+ + ACP + Decanoate  (cytosol)

28. fatty-acid--CoA ligase (decanoate), peroxisomal, EC 6.2.1.3
   ATP + CoA + Decanoate → PPi + H+ + AMP + Decanoyl-CoA  (cytosol)

29. (3R)-3-Hydroxybutanoyl-[acyl-carrier-protein] hydro-lyase, EC 2.3.1.85, 2.3.1.86
   (R)-3-Hydroxyoctanoyl-[acyl-carrier protein] → H2O + (2E)-Octenoyl-[acp]  (cytosol)
   Genes: k141_206_7542_5905 or k141_244_18416_17664

30. Octanoyl-[acyl-carrier protein]:malonyl-CoA C-acyltransferase(decarboxylating, oxoacyl- and enoyl-reducing), EC 1.3.1.9
   H+ + NADH + (2E)-Octenoyl-[acp] → NAD + Octanoyl-ACP  (cytosol)
   Genes: k141_206_7542_5905 or k141_244_18416_17664 or k141_244_8939_8175

31. Octanoyl-[acyl-carrier protein]:malonyl-[acyl-carrier-protein] C-acyltransferase (decarboxylating), EC 2.3.1.179, 2.3.1.41
   H+ + Octanoyl-ACP + Malonyl-acyl-carrierprotein- → CO2 + 3-oxodecanoyl-acp + ACP  (cytosol)
   Genes: k141_206_7542_5905 or k141_244_18416_17664 or k141_244_17632_16409 or k141_244_20304_19378

32. fatty-acyl-ACP hydrolase, EC 3.1.2.14
   H2O + Octanoyl-ACP → H+ + ACP + octanoate  (cytosol)

33. octanoyl-CoA ligase, EC 6.2.1.3
   ATP + CoA + octanoate → PPi + H+ + AMP + Octanoyl-CoA  (cytosol)

34. (3R)-3-Hydroxypalmitoyl-[acyl-carrier-protein] hydro-lyase, EC 2.3.1.85, 2.3.1.86
   HMA ⇌ H2O + (2E)-Tetradecenoyl-[acp]  (cytosol)
   Genes: k141_206_7542_5905 or k141_244_18416_17664

35. Tetradecanoyl-[acyl-carrier protein]:malonyl-CoA C-acyltransferase(decarboxylating, oxoacyl- and enoyl-reducing), EC 1.3.1.9
   H+ + NADH + (2E)-Tetradecenoyl-[acp] → NAD + Myristoyl-ACP  (cytosol)
   Genes: k141_206_7542_5905 or k141_244_18416_17664 or k141_244_8939_8175

36. Tetradecanoyl-[acyl-carrier protein]:malonyl-[acyl-carrier-protein] C-acyltransferase (decarboxylating), EC 2.3.1.179, 2.3.1.41
   H+ + Myristoyl-ACP + Malonyl-acyl-carrierprotein- → CO2 + 3-oxohexadecanoyl-acp + ACP  (cytosol)
   Genes: k141_206_7542_5905 or k141_244_18416_17664 or k141_244_17632_16409 or k141_244_20304_19378

37. fatty-acyl-ACP hydrolase, EC 3.1.2.14
   H2O + Myristoyl-ACP → H+ + ACP + Myristic acid  (cytosol)

38. acyl-coenzyme A ligase, EC 6.2.1.3
   ATP + CoA + Myristic acid → PPi + H+ + AMP + Myristoyl-CoA  (cytosol)

39. acyl-[acyl-carrier-protein]:NAD+ oxidoreductase, EC 1.3.1.9
   H+ + NADH + trans-2,3-Dehydroacyl-[acyl-carrier protein] → NAD + Acyl-[acyl-carrier protein]  (cytosol)
   Genes: k141_244_8939_8175

40. (3R)-3-Hydroxypalmitoyl-[acyl-carrier protein] hydro-lyase, EC 4.2.1.59, 4.2.1.58, 4.2.1.60, 4.2.1.61
   R-3-hydroxypalmitoyl-acyl-carrierprotein- ⇌ H2O + 2-Hexadecenoyl-[acyl-carrier protein]  (cytosol)

41. rxn07579, EC 1.3.1.9
   H+ + NADH + (2E)-Octadecenoyl-[acp] → NAD + Stearoyl-[acyl-carrier protein]  (cytosol)
   Genes: k141_244_8939_8175

42. RXN-9548, EC 3.1.2.14
   H2O + Stearoyl-[acyl-carrier protein] → H+ + ACP + ocdca  (cytosol)

43. acyl-coenzyme A ligase, EC 6.2.1.3
   ATP + CoA + ocdca → PPi + H+ + AMP + strcoa  (cytosol)

44. 3-hydroxyacyl-[acyl-carrier-protein] dehydratase (n-C12:1), EC 4.2.1.59, 4.2.1.58, 4.2.1.60, 4.2.1.61
   (R)-3-hydroxy-cis-dodec-5-enoyl-[acyl-carrier protein] → H2O + trans-3-cis-5-dodecenoyl-[acyl-carrier protein]  (cytosol)

45. enoyl-[acyl-carrier-protein] reductase (NADH) (n-C12:1), EC 1.3.1.9
   H+ + NADH + trans-3-cis-5-dodecenoyl-[acyl-carrier protein] ⇌ NAD + cis-dodec-5-enoyl-[acyl-carrier protein]  (cytosol)
   Genes: k141_244_8939_8175

46. 3-oxoacyl-[acyl-carrier-protein] synthase (n-C14:1), EC 2.3.1.179, 2.3.1.41
   H+ + Malonyl-acyl-carrierprotein- + cis-dodec-5-enoyl-[acyl-carrier protein] → CO2 + ACP + 3-oxo-cis-myristol-7-eoyl-[acyl-carrier protein]  (cytosol)
   Genes: k141_244_17632_16409

47. 3-hydroxyacyl-[acyl-carrier-protein] dehydratase (n-C14:1), EC 4.2.1.59, 4.2.1.58, 4.2.1.60, 4.2.1.61
   (R)-3-hydroxy-cis-myristol-7-eoyl-[acyl-carrier protein] → H2O + trans-3-cis-7-myristoleoyl-[acyl-carrier protein]  (cytosol)

48. enoyl-[acyl-carrier-protein] reductase (NADH) (n-C14:1), EC 1.3.1.9
   H+ + NADH + trans-3-cis-7-myristoleoyl-[acyl-carrier protein] ⇌ NAD + Tetradecenoyl-ACP  (cytosol)
   Genes: k141_244_8939_8175

49. 3-oxoacyl-[acyl-carrier-protein] synthase (n-C16:1), EC 2.3.1.179, 2.3.1.41
   H+ + Malonyl-acyl-carrierprotein- + Tetradecenoyl-ACP → CO2 + ACP + 3-oxo-cis-palm-9-eoyl-[acyl-carrier protein]  (cytosol)
   Genes: k141_244_17632_16409

50. 3-hydroxyacyl-[acyl-carrier-protein] dehydratase (n-C16:1), EC 4.2.1.59, 4.2.1.58, 4.2.1.60, 4.2.1.61
   (R)-3-hydroxy-cis-palm-9-eoyl-[acyl-carrier protein] → H2O + trans-3-cis-9-palmitoleoyl-[acyl-carrier protein]  (cytosol)

51. enoyl-[acyl-carrier-protein] reductase (NADH) (n-C16:1), EC 1.3.1.9
   H+ + NADH + trans-3-cis-9-palmitoleoyl-[acyl-carrier protein] ⇌ NAD + Hexadecenoyl-ACP  (cytosol)
   Genes: k141_244_8939_8175

52. 3-oxoacyl-[acyl-carrier-protein] synthase (n-C18:1), EC 2.3.1.179, 2.3.1.41
   H+ + Malonyl-acyl-carrierprotein- + Hexadecenoyl-ACP → CO2 + ACP + 3-oxo-cis-vacc-11-enoyl-[acyl-carrier protein]  (cytosol)
   Genes: k141_244_17632_16409

53. 3-hydroxyacyl-[acyl-carrier-protein] dehydratase (n-C18:0), EC 4.2.1.59, 4.2.1.58, 4.2.1.60, 4.2.1.61
   R-3-Hydroxyoctadecanoyl-acyl-carrierprotein- → H2O + trans-octadec-2-enoyl-[acyl-carrier protein]  (cytosol)

54. 3-hydroxyacyl-[acyl-carrier-protein] dehydratase (n-C18:1), EC 4.2.1.59, 4.2.1.58, 4.2.1.60, 4.2.1.61
   (R)-3-hydroxy-cis-vacc-11-enoyl-[acyl-carrier protein] → H2O + trans-3-cis-11-vacceoyl-[acyl-carrier protein]  (cytosol)

55. enoyl-[acyl-carrier-protein] reductase (NADH) (n-C18:1), EC 1.3.1.9
   H+ + NADH + trans-3-cis-11-vacceoyl-[acyl-carrier protein] ⇌ NAD + Octadecenoyl-ACP  (cytosol)
   Genes: k141_244_8939_8175

56. 3-oxoacyl-[acyl-carrier-protein] synthase (n-C12:1), EC 2.3.1.179, 2.3.1.41
   H+ + Malonyl-acyl-carrierprotein- + cis-dec-3-enoyl-[acyl-carrier protein] → CO2 + ACP + 3-oxo-cis-dodec-5-enoyl-[acyl-carrier protein]  (cytosol)
   Genes: k141_244_17632_16409

57. fatty-acid-CoA ligase (decanoate transport via vectoral Co-A coupling), EC 6.2.1.3
   ATP [cytosol] + CoA [cytosol] + H+ [extracellular space] + Decanoate [extracellular space] → PPi [cytosol] + 2 H+ [cytosol] + AMP [cytosol] + Decanoyl-CoA [cytosol]

58. fatty-acid-CoA ligase (dodecanoate transport via vectoral Co-A coupling), EC 6.2.1.3
   ATP [cytosol] + CoA [cytosol] + H+ [extracellular space] + ddca [extracellular space] → PPi [cytosol] + 2 H+ [cytosol] + AMP [cytosol] + Lauroyl-CoA [cytosol]

59. fatty-acid-CoA ligase (tetradecanoate transport via vectoral Co-A coupling), EC 6.2.1.3
   ATP [cytosol] + CoA [cytosol] + H+ [extracellular space] + Myristic acid [extracellular space] → PPi [cytosol] + 2 H+ [cytosol] + AMP [cytosol] + Myristoyl-CoA [cytosol]

60. fatty-acid-CoA ligase (tetradecenoate transport via vectoral Co-A coupling), EC 6.2.1.3
   ATP [cytosol] + CoA [cytosol] + H+ [extracellular space] + tetradecenoate [extracellular space] → PPi [cytosol] + H+ [cytosol] + AMP [cytosol] + Tetradecenoyl-CoA [cytosol]

61. fatty-acid-CoA ligase (hexadecanoate transport via vectoral Co-A coupling), EC 6.2.1.3
   ATP [cytosol] + CoA [cytosol] + H+ [extracellular space] + Palmitate [extracellular space] → PPi [cytosol] + 2 H+ [cytosol] + AMP [cytosol] + Palmitoyl-CoA [cytosol]

62. fatty-acid-CoA ligase (hexadecenoate transport via vectoral Co-A coupling), EC 6.2.1.3
   ATP [cytosol] + CoA [cytosol] + H+ [extracellular space] + hexadecenoate [extracellular space] → PPi [cytosol] + H+ [cytosol] + AMP [cytosol] + Hexadecenoyl-CoA [cytosol]

63. fatty-acid-CoA ligase (octadecanoate transport via vectoral Co-A coupling), EC 6.2.1.3
   ATP [cytosol] + CoA [cytosol] + H+ [extracellular space] + ocdca [extracellular space] → PPi [cytosol] + 2 H+ [cytosol] + AMP [cytosol] + strcoa [cytosol]

64. fatty-acid-CoA ligase (octadecenoate transport via vectoral Co-A coupling), EC 6.2.1.3
   ATP [cytosol] + CoA [cytosol] + H+ [extracellular space] + octadecenoate [extracellular space] → PPi [cytosol] + H+ [cytosol] + AMP [cytosol] + Octadecenoyl-CoA [cytosol]

65. fatty-acid-CoA ligase (hexanoate transport via vectoral Co-A coupling), EC 6.2.1.3
   ATP [cytosol] + CoA [cytosol] + H+ [extracellular space] + Hexanoate [extracellular space] → PPi [cytosol] + 2 H+ [cytosol] + AMP [cytosol] + Hexanoyl-CoA [cytosol]

66. fatty-acid-CoA ligase (octanoate transport via vectoral Co-A coupling), EC 6.2.1.3
   ATP [cytosol] + CoA [cytosol] + H+ [extracellular space] + octanoate [extracellular space] → PPi [cytosol] + 2 H+ [cytosol] + AMP [cytosol] + Octanoyl-CoA [cytosol]

67. fatty-acid--CoA ligase (octadecynoate), EC 6.2.1.3
   ATP + CoA + octadecynoate → PPi + AMP + Octadecynoyl-CoA  (cytosol)

68. fatty-acyl-ACP hydrolase, EC 3.1.2.14
   H2O + Octadecanoyl-ACP → H+ + ACP + ocdca  (cytosol)

69. fatty-acid--CoA ligase (Iso-C16:1), EC 6.2.1.3
   ATP + CoA + Fatty acid (Iso-C16:1) ⇌ PPi + H+ + AMP + Iso-C16:1 CoA  (cytosol)

70. fatty-acid--CoA ligase (anteiso-C17:1), EC 6.2.1.3
   ATP + CoA + Fatty acid (Anteiso-C17:1) ⇌ PPi + H+ + AMP + Anteiso-C17:1 CoA  (cytosol)

71. fatty-acid--CoA ligase (Iso-C17:1), EC 6.2.1.3
   ATP + CoA + Fatty acid (Iso-C17:1) ⇌ PPi + H+ + AMP + Iso-C17:1 CoA  (cytosol)

72. fatty-acid--CoA ligase (Iso-C14:0), EC 6.2.1.3
   ATP + CoA + fa1 → PPi + AMP + Iso-C14:0 CoA  (cytosol)

73. fatty-acid--CoA ligase (anteiso-C15:0), EC 6.2.1.3
   ATP + CoA + fa4 → PPi + AMP + Anteiso-C15:0 CoA  (cytosol)

74. fatty-acid--CoA ligase (Iso-C15:0), EC 6.2.1.3
   ATP + CoA + fa3 → PPi + AMP + Iso-C15:0 CoA  (cytosol)

75. fatty-acid--CoA ligase (Iso-C16:0), EC 6.2.1.3
   ATP + CoA + fa6 → PPi + AMP + Iso-C16:0 CoA  (cytosol)

76. fatty-acid--CoA ligase (Iso-C17:0), EC 6.2.1.3
   ATP + CoA + fa11 → PPi + AMP + Iso-C17:0 CoA  (cytosol)

77. acyl coa transferase (c18:1(c9)), EC 6.2.1.3
   ATP + CoA + Oleate → PPi + H+ + AMP + cis-octadec-9-enoyl-coa  (cytosol)

78. b-ketoacyl synthetase (Iso-C14:0), EC 2.3.1.179, 2.3.1.41
   12 H+ + 8 NADPH + 4 Malonyl-acyl-carrierprotein- + Iso-C6:0 ACP → 4 H2O + 8 NADP + 4 CO2 + 4 ACP + Iso-C14:0 ACP  (cytosol)
   Genes: k141_244_17632_16409

79. b-ketoacyl synthetase (Iso-C15:0), EC 2.3.1.179, 2.3.1.41
   12 H+ + 8 NADPH + 4 Malonyl-acyl-carrierprotein- + Iso-C7:0 ACP → 4 H2O + 8 NADP + 4 CO2 + 4 ACP + iso-C15:0 ACP  (cytosol)
   Genes: k141_244_17632_16409

80. b-ketoacyl synthetase (C15:0), EC 2.3.1.179, 2.3.1.41
   15 H+ + 10 NADPH + 5 Malonyl-acyl-carrierprotein- + Fatty Acid (n-C5:0 ACP) → 5 H2O + 10 NADP + 5 CO2 + 5 ACP + pentadecanoyl-ACP (n-C15:0ACP)  (cytosol)
   Genes: k141_244_17632_16409

81. b-ketoacyl synthetase (Iso-C16:0), EC 2.3.1.179, 2.3.1.41
   15 H+ + 10 NADPH + 5 Malonyl-acyl-carrierprotein- + Iso-C6:0 ACP → 5 H2O + 10 NADP + 5 CO2 + 5 ACP + Iso-C16:0 ACP  (cytosol)
   Genes: k141_244_17632_16409

82. b-ketoacyl synthetase (C17:0), EC 2.3.1.179, 2.3.1.41
   18 H+ + 12 NADPH + 6 Malonyl-acyl-carrierprotein- + Fatty Acid (n-C5:0 ACP) → 6 H2O + 12 NADP + 6 CO2 + 6 ACP + heptadecanoyl-ACP (n-C17:0ACP)  (cytosol)
   Genes: k141_244_17632_16409

83. MALONYL-ACPDECARBOX-RXN, EC 2.3.1.179, 2.3.1.41
   H+ + Malonyl-acyl-carrierprotein- → CO2 + Acetyl-ACP  (cytosol)
   Genes: k141_244_17632_16409

84. Acyl-[acyl-carrier-protein]:malonyl-[acyl-carrier-protein] C-acyltransferase (decarboxylating), EC 2.3.1.179, 2.3.1.41
   H+ + Malonyl-acyl-carrierprotein- + Acetyl-ACP → CO2 + Acetoacetyl-ACP + ACP  (cytosol)
   Genes: k141_206_7542_5905 or k141_244_18416_17664 or k141_244_17632_16409 or k141_244_20304_19378

Genes: k141_206_7542_5905, k141_244_18416_17664, k141_244_8939_8175, k141_244_17632_16409, k141_244_20304_19378, k141_238_10986_13187